Pathway: Degradation of flavonoids - Rhodococcus triatomae
KEGG pathway rtm00946
Organism: Rhodococcus triatomae (Prokaryotes > Bacteria > Actinomycetota > Rhodococcus)
Genes are placed on KEGG's reference pathway by orthology. The organism may not use every step.
Class: Metabolism > Biosynthesis of other secondary metabolites

Flavonoids are polyphenolic compounds with the C6-C3-C6 skeleton structure. Natural flavonoids, including their O-glycoside and C-glycoside forms, are synthesized as plant secondary metabolites and thus ubiquitously found in foods of plant origin. Because of the potential health benefits of dietary flavonoids, there has been much interest in characterizing the involvement of gut microbiome and identifying key metabolites and their interactions. For example, equol metabolized from soy products is known to have estrogenic activity.

## Reactions
- Daidzin => Daidzein. Daidzin + H2O <=> Daidzein + beta-D-Glucose (R13051, EC 3.2.1.21). Catalysed by beta-glucosidase: G4H71_07655; beta-glucosidase: G4H71_11590.
- Genistin => Genistein. Genistin + H2O <=> Genistein + beta-D-Glucose (R13052, EC 3.2.1.21). Catalysed by beta-glucosidase: G4H71_07655; beta-glucosidase: G4H71_11590.
- Isoquercitrin => Quercetin. Isoquercitrin + H2O <=> Quercetin + beta-D-Glucose (R13065, EC 3.2.1.21). Catalysed by beta-glucosidase: G4H71_07655; beta-glucosidase: G4H71_11590.
- Naringenin 7-O-beta-D-glucoside => Naringenin. Naringenin 7-O-beta-D-glucoside + H2O <=> Naringenin + beta-D-Glucose (R13081, EC 3.2.1.21). Catalysed by beta-glucosidase: G4H71_07655; beta-glucosidase: G4H71_11590.

## Compounds on the reference map, across all species
Oxaloacetate; Quercetin; Naringenin; 4-Hydroxyphenylacetate; Phloretin; Dihydrokaempferol; 3,4-Dihydroxyphenylacetate; Apigenin; Luteolin; Taxifolin; Phloretate; Phloroglucinol; Isoquercitrin; Rutin; Eriodictyol; Kaempferol; Genistein; Naringenin 7-O-beta-D-glucoside; Genistin; Naringin; Daidzein; Daidzin; 3,4-Dihydroxyphenylpropanoate; Puerarin; 4-Hydroxycinnamoylmethane; Equol; Dihydrogenistein; Alphitonin; Maesopsin; (R)-Dihydrodaidzein; (S)-Dihydrodaidzein; (3S,4R)-Tetrahydrodaidzein; O-Desmethylangolensin; 6'-Hydroxy-O-desmethylangolensin; 3-Hydroxyphloretin; 5,7,8-Trihydroxy-2-(4-hydroxyphenyl)-2,3-dihydro-4H-chromen-4-one; (2E,4E)-2,4-Dihydroxy-4-[6-(4-hydroxyphenyl)-2,4-dioxodihydro-2H-pyran-3(4H)-ylidene]but-2-enoate; 5-(4-Hydroxyphenyl)-3-oxovalero-delta-lactone; 5-Hydroxy-5-(4-hydroxyphenyl)-3-oxopentanoate; 4-Hydroxy-4-(4-hydroxyphenyl)-butan-2-one

## Related pathways
- Citrate cycle (TCA cycle)
